Organism: Mesorhizobium plurifarium. Proteins placed by automatic annotation (unreviewed entries).

Member: L-rhamnose mutarotase (EC 5.1.3.32). Genes: yiiL (MPL3356_150004, A0A090FW62)
  alpha-L-rhamnose = beta-L-rhamnose [RHEA:25584]

Pathway: L-rhamnose metabolism (carbohydrate metabolism) in Mesorhizobium plurifarium.
